# Purine metabolism - Desulfoluna limicola
KEGG pathway dek00230
Organism: Desulfoluna limicola (Prokaryotes > Bacteria > Thermodesulfobacteriota > Desulfoluna)
Genes are placed on KEGG's reference pathway by orthology. The organism may not use every step.
Class: Metabolism > Nucleotide metabolism

Guanine ribonucleotide biosynthesis, IMP => GDP,GTP (module M00050, complete in this genome):
1. IMP => Xanthosine 5'-phosphate. IMP + NAD+ + H2O <=> Xanthosine 5'-phosphate + NADH + H+ (R01130, EC 1.1.1.205). Catalysed by IMP dehydrogenase: guaB (DSLASN_15020).
2. Xanthosine 5'-phosphate => GMP. ATP + Xanthosine 5'-phosphate + Ammonia <=> AMP + Diphosphate + GMP (R01230, EC 6.3.5.2). Catalysed by GMP synthase (glutamine-hydrolysing): guaA (DSLASN_17750). Alternatively: ATP + Xanthosine 5'-phosphate + L-Glutamine + H2O <=> AMP + Diphosphate + GMP + L-Glutamate (R01231, EC 6.3.5.2). Catalysed by GMP synthase (glutamine-hydrolysing): guaA.
3. GMP <=> GDP. ATP + GMP <=> ADP + GDP (R00332, EC 2.7.4.8). Catalysed by guanylate kinase: gmk (DSLASN_49690).
4. GDP <=> GTP. ATP + GDP <=> ADP + GTP (R00330, EC 2.7.4.6). Catalysed by nucleoside-diphosphate kinase: ndk (DSLASN_16820).

Adenine ribonucleotide biosynthesis, IMP => ADP,ATP (module M00049, complete in this genome):
1. IMP => N6-(1,2-Dicarboxyethyl)-AMP. GTP + IMP + L-Aspartate <=> GDP + Orthophosphate + N6-(1,2-Dicarboxyethyl)-AMP (R01135, EC 6.3.4.4). Catalysed by adenylosuccinate synthase: purA (DSLASN_13760).
2. N6-(1,2-Dicarboxyethyl)-AMP => AMP. N6-(1,2-Dicarboxyethyl)-AMP <=> Fumarate + AMP (R01083, EC 4.3.2.2). Catalysed by adenylosuccinate lyase: purB (DSLASN_04190).
3. AMP <=> ADP. ATP + AMP <=> 2 ADP (R00127, EC 2.7.4.3). Catalysed by adenylate kinase: adk (DSLASN_48710).
4. ADP <=> ATP. ATP + NDP <=> ADP + Nucleoside triphosphate (R00331, EC 2.7.4.6). Catalysed by nucleoside-diphosphate kinase: ndk.

De novo purine biosynthesis, PRPP + glutamine => IMP (module M00048, partly present):
1. 5-Phospho-alpha-D-ribose 1-diphosphate + L-Glutamine => 5-Phosphoribosylamine. 5-Phosphoribosylamine + Diphosphate + L-Glutamate <=> L-Glutamine + 5-Phospho-alpha-D-ribose 1-diphosphate + H2O (R01072, EC 2.4.2.14). Catalysed by amidophosphoribosyltransferase: purF (DSLASN_47780).
2. 5-Phosphoribosylamine => 5'-Phosphoribosylglycinamide. ATP + 5-Phosphoribosylamine + Glycine <=> ADP + Orthophosphate + 5'-Phosphoribosylglycinamide (R04144, EC 6.3.4.13). Catalysed by phosphoribosylamine---glycine ligase: DSLASN_00710.
3. 5'-Phosphoribosylglycinamide => 5'-Phosphoribosyl-N-formylglycinamide. 10-Formyltetrahydrofolate + 5'-Phosphoribosylglycinamide <=> Tetrahydrofolate + 5'-Phosphoribosyl-N-formylglycinamide (R04325, EC 2.1.2.2). Catalysed by phosphoribosylglycinamide formyltransferase 1: purN (DSLASN_34160).
4. 5'-Phosphoribosyl-N-formylglycinamide => 2-(Formamido)-N1-(5'-phosphoribosyl)acetamidine. ATP + 5'-Phosphoribosyl-N-formylglycinamide + L-Glutamine + H2O <=> ADP + Orthophosphate + 2-(Formamido)-N1-(5'-phosphoribosyl)acetamidine + L-Glutamate (R04463, EC 6.3.5.3). Catalysed by phosphoribosylformylglycinamidine synthase: purL (DSLASN_47790).
5. 2-(Formamido)-N1-(5'-phosphoribosyl)acetamidine => Aminoimidazole ribotide. ATP + 2-(Formamido)-N1-(5'-phosphoribosyl)acetamidine <=> ADP + Orthophosphate + Aminoimidazole ribotide (R04208, EC 6.3.3.1). Catalysed by phosphoribosylformylglycinamidine cyclo-ligase: purM_1 (DSLASN_23860), purM_2 (DSLASN_47770).
6. Aminoimidazole ribotide => 5-Carboxyamino-1-(5-phospho-D-ribosyl)imidazole. Reaction R07404. No gene is listed for this step.
7. 5-Carboxyamino-1-(5-phospho-D-ribosyl)imidazole <=> 1-(5-Phospho-D-ribosyl)-5-amino-4-imidazolecarboxylate (R07405, EC 5.4.99.18). Catalysed by 5-(carboxyamino)imidazole ribonucleotide mutase: purE-2 (DSLASN_30150).
8. 1-(5-Phospho-D-ribosyl)-5-amino-4-imidazolecarboxylate <=> 1-(5'-Phosphoribosyl)-5-amino-4-(N-succinocarboxamide)-imidazole. ATP + 1-(5-Phospho-D-ribosyl)-5-amino-4-imidazolecarboxylate + L-Aspartate <=> ADP + Orthophosphate + 1-(5'-Phosphoribosyl)-5-amino-4-(N-succinocarboxamide)-imidazole (R04591, EC 6.3.2.6). Catalysed by phosphoribosylaminoimidazole-succinocarboxamide synthase: purC (DSLASN_14260).
9. 1-(5'-Phosphoribosyl)-5-amino-4-(N-succinocarboxamide)-imidazole <=> 1-(5'-Phosphoribosyl)-5-amino-4-imidazolecarboxamide. 1-(5'-Phosphoribosyl)-5-amino-4-(N-succinocarboxamide)-imidazole <=> Fumarate + 1-(5'-Phosphoribosyl)-5-amino-4-imidazolecarboxamide (R04559, EC 4.3.2.2). Catalysed by adenylosuccinate lyase: purB.
10. 1-(5'-Phosphoribosyl)-5-amino-4-imidazolecarboxamide => 1-(5'-Phosphoribosyl)-5-formamido-4-imidazolecarboxamide. 10-Formyltetrahydrofolate + 1-(5'-Phosphoribosyl)-5-amino-4-imidazolecarboxamide <=> Tetrahydrofolate + 1-(5'-Phosphoribosyl)-5-formamido-4-imidazolecarboxamide (R04560, EC 2.1.2.3). Catalysed by phosphoribosylaminoimidazolecarboxamide formyltransferase / IMP cyclohydrolase: DSLASN_25190.
11. 1-(5'-Phosphoribosyl)-5-formamido-4-imidazolecarboxamide <=> IMP. IMP + H2O <=> 1-(5'-Phosphoribosyl)-5-formamido-4-imidazolecarboxamide (R01127, EC 3.5.4.10). Catalysed by phosphoribosylaminoimidazolecarboxamide formyltransferase / IMP cyclohydrolase: DSLASN_25190.

Deoxyribonucleotide biosynthesis, ADP/GDP/CDP/UDP => dATP/dGTP/dCTP/dUTP (module M00053, partly present):
1. ADP => dADP. dADP + Thioredoxin disulfide + H2O <=> Thioredoxin + ADP (R02017, EC 1.17.4.1). Catalysed by ribonucleoside-diphosphate reductase alpha chain: DSLASN_33180.
2. dADP <=> dATP. ATP + dADP <=> ADP + dATP (R01137, EC 2.7.4.6). Catalysed by nucleoside-diphosphate kinase: ndk.
3. New starting compound: GDP => dGDP. dGDP + Thioredoxin disulfide + H2O <=> GDP + Thioredoxin (R02019, EC 1.17.4.1). Catalysed by ribonucleoside-diphosphate reductase alpha chain: DSLASN_33180.
4. dGDP <=> dGTP. ATP + dGDP <=> ADP + dGTP (R01857, EC 2.7.4.6). Catalysed by nucleoside-diphosphate kinase: ndk.
5. New starting compound: CDP => dCDP. dCDP + Thioredoxin disulfide + H2O <=> Thioredoxin + CDP (R02024, EC 1.17.4.1). Catalysed by ribonucleoside-diphosphate reductase alpha chain: DSLASN_33180.
6. dCDP => dCTP. ATP + dCDP <=> ADP + dCTP (R02326, EC 2.7.4.6). Catalysed by nucleoside-diphosphate kinase: ndk.
7. New starting compound: UDP => dUDP. dUDP + Thioredoxin disulfide + H2O <=> Thioredoxin + UDP (R02018, EC 1.17.4.1). Catalysed by ribonucleoside-diphosphate reductase alpha chain: DSLASN_33180.
8. dUDP => dUTP. ATP + dUDP <=> ADP + dUTP (R02331, EC 2.7.4.6). Catalysed by nucleoside-diphosphate kinase: ndk.

Adenine ribonucleotide degradation, AMP => Urate (module M00958, partly present):
1. AMP => IMP. Reaction R00181. No gene is listed for this step.
2. IMP => Inosine. IMP + H2O <=> Inosine + Orthophosphate (R01126, EC 3.1.3.5). Catalysed by 5'/3'-nucleotidase: DSLASN_43840.
3. From the substrate of step 1: AMP => Adenosine. AMP + H2O <=> Adenosine + Orthophosphate (R00183, EC 3.1.3.5). Catalysed by 5'/3'-nucleotidase: DSLASN_43840.
4. Adenosine => Inosine. Adenosine + H2O <=> Inosine + Ammonia (R01560, EC 3.5.4.4). Catalysed by purine-nucleoside/S-methyl-5'-thioadenosine phosphorylase / adenosine deaminase: DSLASN_49730.
5. Inosine <=> Hypoxanthine. Inosine + Orthophosphate <=> Hypoxanthine + alpha-D-Ribose 1-phosphate (R01863, EC 2.4.2.1). Catalysed by purine-nucleoside phosphorylase: deoD (DSLASN_47040); purine-nucleoside/S-methyl-5'-thioadenosine phosphorylase / adenosine deaminase: DSLASN_49730; purine/pyrimidine-nucleoside phosphorylase: DSLASN_06260.
6. Hypoxanthine => Xanthine. Reaction R01768 or R01769. No gene is listed for this step.
7. Xanthine => Urate. Reaction R02103 or R02107. No gene is listed for this step.

Guanine ribonucleotide degradation, GMP => Urate (module M00959, partly present):
1. GMP => Guanosine. GMP + H2O <=> Guanosine + Orthophosphate (R01227, EC 3.1.3.5). Catalysed by 5'/3'-nucleotidase: DSLASN_43840.
2. Guanosine <=> Guanine. Guanosine + Orthophosphate <=> Guanine + alpha-D-Ribose 1-phosphate (R02147, EC 2.4.2.1). Catalysed by purine-nucleoside phosphorylase: deoD; purine-nucleoside/S-methyl-5'-thioadenosine phosphorylase / adenosine deaminase: DSLASN_49730; purine/pyrimidine-nucleoside phosphorylase: DSLASN_06260.
3. Guanine => Xanthine. Guanine + H2O <=> Xanthine + Ammonia (R01676, EC 3.5.4.3). Catalysed by guanine deaminase: DSLASN_15090.
4. Xanthine => Urate. Reaction R02103 or R02107. No gene is listed for this step.

Further reactions:
- D-Ribose 5-phosphate => 5-Phospho-alpha-D-ribose 1-diphosphate. ATP + D-Ribose 5-phosphate <=> AMP + 5-Phospho-alpha-D-ribose 1-diphosphate (R01049, EC 2.7.6.1). Catalysed by ribose-phosphate pyrophosphokinase: prsA (DSLASN_44350).
- 1-(5'-Phosphoribosyl)-5-amino-4-imidazolecarboxamide <=> 5-Amino-4-imidazolecarboxyamide. 1-(5'-Phosphoribosyl)-5-amino-4-imidazolecarboxamide + Diphosphate <=> 5-Amino-4-imidazolecarboxyamide + 5-Phospho-alpha-D-ribose 1-diphosphate (R04378, EC 2.4.2.7). Catalysed by adenine phosphoribosyltransferase: apt (DSLASN_39220).
- Adenine => Hypoxanthine. Adenine + H2O <=> Hypoxanthine + Ammonia (R01244, EC 3.5.4.2). Catalysed by adenine deaminase: ade_1 (DSLASN_28350), ade_2 (DSLASN_28360); adenine deaminase: DSLASN_43320.
- Hypoxanthine => IMP. IMP + Diphosphate <=> Hypoxanthine + 5-Phospho-alpha-D-ribose 1-diphosphate (R01132, EC 2.4.2.8). Catalysed by hypoxanthine phosphoribosyltransferase: hpt (DSLASN_40490).
- Adenine <=> Deoxyadenosine. Deoxyadenosine + Orthophosphate <=> Adenine + 2-Deoxy-D-ribose 1-phosphate (R02557, EC 2.4.2.1). Catalysed by purine-nucleoside phosphorylase: deoD.
- dAMP <=> dADP. ATP + dAMP <=> ADP + dADP (R01547, EC 2.7.4.3). Catalysed by adenylate kinase: adk.
- dAMP <=> Deoxyadenosine. dAMP + H2O <=> Deoxyadenosine + Orthophosphate (R02088, EC 3.1.3.5). Catalysed by 5'/3'-nucleotidase: DSLASN_43840.
- Deoxyinosine <=> Hypoxanthine. Deoxyinosine + Orthophosphate <=> Hypoxanthine + 2-Deoxy-D-ribose 1-phosphate (R02748, EC 2.4.2.1). Catalysed by purine-nucleoside phosphorylase: deoD.
- AMP <=> Adenine. AMP + Diphosphate <=> Adenine + 5-Phospho-alpha-D-ribose 1-diphosphate (R00190, EC 2.4.2.7). Catalysed by adenine phosphoribosyltransferase: apt.
- Adenosine <=> Adenine. Adenosine + Orthophosphate <=> Adenine + alpha-D-Ribose 1-phosphate (R01561, EC 2.4.2.1). Catalysed by purine-nucleoside phosphorylase: deoD; purine-nucleoside/S-methyl-5'-thioadenosine phosphorylase / adenosine deaminase: DSLASN_49730; purine/pyrimidine-nucleoside phosphorylase: DSLASN_06260.
- Xanthine => Xanthosine 5'-phosphate. Xanthosine 5'-phosphate + Diphosphate <=> Xanthine + 5-Phospho-alpha-D-ribose 1-diphosphate (R02142, EC 2.4.2.22, 2.4.2.8). Catalysed by hypoxanthine phosphoribosyltransferase: hpt; xanthine phosphoribosyltransferase: gpt (DSLASN_15050).
- Xanthosine 5'-phosphate => Xanthosine. Xanthosine 5'-phosphate + H2O <=> Xanthosine + Orthophosphate (R02719, EC 3.1.3.5). Catalysed by 5'/3'-nucleotidase: DSLASN_43840.
- Xanthosine <=> Xanthine. Xanthosine + Orthophosphate <=> Xanthine + alpha-D-Ribose 1-phosphate (R02297, EC 2.4.2.1). Catalysed by purine-nucleoside phosphorylase: deoD; purine/pyrimidine-nucleoside phosphorylase: DSLASN_06260.
- ATP => AMP. ATP + H2O <=> AMP + Diphosphate (R00087, EC 3.6.1.9). Catalysed by nucleoside triphosphate diphosphatase: DSLASN_39610.
- ATP => 3',5'-Cyclic AMP. ATP <=> 3',5'-Cyclic AMP + Diphosphate (R00089, EC 4.6.1.1). Catalysed by adenylate cyclase: DSLASN_06890, DSLASN_10340, DSLASN_30820; adenylate cyclase, class 2: DSLASN_29790.
- ATP => dATP. ATP + Formate <=> dATP + CO2 + H2O (R11634, EC 1.1.98.6). Catalysed by ribonucleoside-triphosphate reductase (formate): DSLASN_28040.
- GMP => IMP. IMP + Ammonia + NADP+ <=> GMP + NADPH + H+ (R01134, EC 1.7.1.7). Catalysed by GMP reductase: guaC (DSLASN_07270).
- Guanine => GMP. GMP + Diphosphate <=> Guanine + 5-Phospho-alpha-D-ribose 1-diphosphate (R01229, EC 2.4.2.22, 2.4.2.8). Catalysed by hypoxanthine phosphoribosyltransferase: hpt; xanthine phosphoribosyltransferase: gpt.
- dGTP => dGMP. dGTP + H2O <=> dGMP + Diphosphate (R01855, EC 3.6.1.-). Catalysed by XTP/dITP diphosphohydrolase: DSLASN_44070.
- dGMP <=> Deoxyguanosine. dGMP + H2O <=> Deoxyguanosine + Orthophosphate (R01968, EC 3.1.3.5). Catalysed by 5'/3'-nucleotidase: DSLASN_43840.
- dGMP <=> dGDP. ATP + dGMP <=> ADP + dGDP (R02090, EC 2.7.4.8). Catalysed by guanylate kinase: gmk.
- N6-Succino-2-amino-2'-deoxyadenylate => dZMP. N6-Succino-2-amino-2'-deoxyadenylate <=> dZMP + Fumarate (R12851, EC 4.3.2.2). Catalysed by adenylosuccinate lyase: purB.
- dZMP => dZDP. dZMP + ATP <=> dZDP + ADP (R12852, EC 2.7.4.8). Catalysed by guanylate kinase: gmk.
- dZDP => dZTP. dZDP + ATP <=> dZTP + ADP (R12853, EC 2.7.4.6). Catalysed by nucleoside-diphosphate kinase: ndk.
- Deoxyguanosine <=> Guanine. Deoxyguanosine + Orthophosphate <=> Guanine + 2-Deoxy-D-ribose 1-phosphate (R01969, EC 2.4.2.1). Catalysed by purine-nucleoside phosphorylase: deoD.
- dGTP => Deoxyguanosine. dGTP + H2O <=> Deoxyguanosine + Triphosphate (R01856, EC 3.1.5.1). Catalysed by dGTPase: DSLASN_20600, DSLASN_36160.
- GTP => GMP. GTP + H2O <=> GMP + Diphosphate (R00426, EC 3.6.1.9). Catalysed by nucleoside triphosphate diphosphatase: DSLASN_39610.
- GTP => Guanosine 3'-diphosphate 5'-triphosphate. ATP + GTP <=> AMP + Guanosine 3'-diphosphate 5'-triphosphate (R00429, EC 2.7.6.5). Catalysed by GTP diphosphokinase / guanosine-3',5'-bis(diphosphate) 3'-diphosphatase: relA (DSLASN_36650).
- Guanosine 3',5'-bis(diphosphate) <=> GDP. Guanosine 3',5'-bis(diphosphate) + H2O <=> GDP + Diphosphate (R00336, EC 3.1.7.2). Catalysed by GTP diphosphokinase / guanosine-3',5'-bis(diphosphate) 3'-diphosphatase: relA.
- GTP => 3',5'-Cyclic GMP. GTP <=> 3',5'-Cyclic GMP + Diphosphate (R00434, EC 4.6.1.1). Catalysed by adenylate cyclase: DSLASN_06890, DSLASN_10340, DSLASN_30820; adenylate cyclase, class 2: DSLASN_29790.
- GTP => dGTP. GTP + Formate <=> dGTP + CO2 + H2O (R11633, EC 1.1.98.6). Catalysed by ribonucleoside-triphosphate reductase (formate): DSLASN_28040.
- ITP => IDP. ITP + H2O <=> IDP + Orthophosphate (R00719, EC 3.6.1.73). Catalysed by inosine/xanthosine triphosphatase: yjjX (DSLASN_37530).
- IDP <=> ITP. ATP + IDP <=> ADP + ITP (R00722, EC 2.7.4.6). Catalysed by nucleoside-diphosphate kinase: ndk.
- ITP => IMP. ITP + H2O <=> IMP + Diphosphate (R00720, EC 3.6.1.66). Catalysed by XTP/dITP diphosphohydrolase: DSLASN_44070; nucleoside triphosphate diphosphatase: DSLASN_39610.
- alpha-D-Ribose 1-phosphate <=> D-Ribose 5-phosphate (R01057, EC 5.4.2.2). Catalysed by phosphomannomutase / phosphoglucomutase: DSLASN_38600.
- XTP => Xanthosine 5'-phosphate. XTP + H2O <=> Xanthosine 5'-phosphate + Diphosphate (R02720, EC 3.6.1.66). Catalysed by XTP/dITP diphosphohydrolase: DSLASN_44070.
- dIDP <=> dITP. ATP + dIDP <=> ADP + dITP (R03530, EC 2.7.4.6). Catalysed by nucleoside-diphosphate kinase: ndk.
- dITP => 2'-Deoxyinosine 5'-phosphate. dITP + H2O <=> 2'-Deoxyinosine 5'-phosphate + Diphosphate (R03531, EC 3.6.1.66). Catalysed by XTP/dITP diphosphohydrolase: DSLASN_44070.
- 3'-AMP => Adenosine. 3'-AMP + H2O <=> Adenosine + Orthophosphate (R01562, EC 3.1.3.6). Catalysed by 5'/3'-nucleotidase: DSLASN_43840.
- Guanosine 3'-phosphate => Guanosine. Guanosine 3'-phosphate + H2O <=> Guanosine + Orthophosphate (R02148, EC 3.1.3.6). Catalysed by 5'/3'-nucleotidase: DSLASN_43840.
- Sulfate => Adenylyl sulfate. ATP + Sulfate <=> Diphosphate + Adenylyl sulfate (R00529, EC 2.7.7.4). Catalysed by sulfate adenylyltransferase: sat (DSLASN_36280).
- Adenylyl sulfate => 3'-Phosphoadenylyl sulfate. ATP + Adenylyl sulfate <=> ADP + 3'-Phosphoadenylyl sulfate (R00509, EC 2.7.1.25). Catalysed by adenylylsulfate kinase: cysC (DSLASN_47330).

Modules complete in this genome:
- Adenine ribonucleotide biosynthesis, IMP => ADP,ATP (M00049)
- Guanine ribonucleotide biosynthesis, IMP => GDP,GTP (M00050)
- PRPP biosynthesis, ribose-5P => PRPP (M00005)
